Gemmobacter-aquarius (paromita98/RECONSTRUCTION-OF-GENOME-SCALE-METABOLIC-MODEL): PEPTIDOGLYCANSYN-PWY2
Organism: Paragemmobacter aquarius
14 reactions and 9 genes.

reaction | equation | compartment | EC | gene rule | PMID
glutamate racemase | L-Glutamate <-> D-Glutamate | cytosol | 5.1.1.3 | - | -
UDP-N-acetylmuramoyl-L-alanine:D-glutamate ligase(ADP-forming) | ATP + D-Glutamate + UDP-N-acetylmuramoyl-L-alanine -> Phosphate + H+ + ADP + UDP-N-acetylmuramoyl-L-alanyl-D-glutamate | cytosol | 6.3.2.9 | NZ_CP028918_1_906560_907951 | -
UDP-N-acetylmuramoyl-L-alanyl-D-glutamate:(L)-meso-2,6-diaminoheptanedioate gamma-ligase (ADP-forming) | ATP + meso-2,6-Diaminopimelate + UDP-N-acetylmuramoyl-L-alanyl-D-glutamate -> Phosphate + H+ + ADP + UDP-N-acetylmuramoyl-L-alanyl-D-gamma-glutamyl-meso-2-6-diaminopimelate | cytosol | 6.3.2.13 | NZ_CP028918_1_900465_901874 | -
UDP-N-acetylmuramoyl-L-alanyl-D-glutamyl-meso-2,6-diaminoheptanedioate:D-alanyl-D-alanine ligase(ADP-forming) | ATP + Ala-Ala + UDP-N-acetylmuramoyl-L-alanyl-D-gamma-glutamyl-meso-2-6-diaminopimelate -> Phosphate + H+ + ADP + UDP-N-acetylmuramoyl-L-alanyl-D-glutamyl-6-carboxy-L-lysyl-D-alanyl- D-alanine | cytosol | 6.3.2.10 | NZ_CP028918_1_901901_903292 | -
UDP-N-acetylmuramoyl-L-alanyl-gamma-D-glutamyl-meso-2,6-diaminopimeloyl-D-alanyl-D-alanine:undecaprenyl-phosphate phospho-N-acetylmuramoyl-pentapeptide-transferase | Undecaprenylphosphate + UDP-N-acetylmuramoyl-L-alanyl-D-glutamyl-6-carboxy-L-lysyl-D-alanyl- D-alanine <-> UMP + Undecaprenyl-diphospho-N-acetylmuramoyl-L-alanyl-D-glutamyl-meso-2-6-diaminopimeloyl-D-alanyl-D-alanine | cytosol | 2.7.8.13 | NZ_CP028918_1_903351_904427 | -
UDPMurAc(oyl-L-Ala-D-gamma-Glu-L-Lys-D-Ala-D-Ala):undecaprenyl-phosphate phospho-N-acetylmuramoyl-pentapeptide-transferase | Undecaprenylphosphate + UDPMurAc(oyl-L-Ala-D-gamma-Glu-L-Lys-D-Ala-D-Ala) <-> UMP + MurAc(oyl-L-Ala-D-gamma-Glu-L-Lys-D-Ala-D-Ala)-diphospho- undecaprenol | cytosol | 2.7.8.13 | NZ_CP028918_1_903351_904427 | -
UDP-N-acetyl-D-glucosamine:N-acetyl-alpha-D-muramyl(oyl-L-Ala-gamma-D-Glu-L-Lys-D-Ala-D-Ala)-diphosphoundecaprenol 4-beta-N-acetylglucosaminlytransferase | UDP-N-acetylglucosamine + MurAc(oyl-L-Ala-D-gamma-Glu-L-Lys-D-Ala-D-Ala)-diphospho- undecaprenol <-> UDP + Undecaprenyl-diphospho-N-acetylmuramoyl-(N-acetylglucosamine)-L-alanyl-gamma-D-glutamyl-L-lysyl-D-alanyl-D-alanine | cytosol | 2.4.1.227 | NZ_CP028918_1_916352_917431 | -
UDP-N-acetyl-D-glucosamine:undecaprenyl-diphospho-N-acetylmuramoyl-L-alanyl-gamma-D-glutamyl-meso-2,6-diaminopimeloyl-D-alanyl-D-alanine 4-beta-N-acetylglucosaminlytransferase | UDP-N-acetylglucosamine + Undecaprenyl-diphospho-N-acetylmuramoyl-L-alanyl-D-glutamyl-meso-2-6-diaminopimeloyl-D-alanyl-D-alanine <-> UDP + Undecaprenyl-diphospho-N-acetylmuramoyl--N-acetylglucosamine-L-ala-D-glu-meso-2-6-diaminopimeloyl-D-ala-D-ala | cytosol | 2.4.1.227 | NZ_CP028918_1_916352_917431 | -
Phosphoenolpyruvate:UDP-N-acetyl-D-glucosamine 1-carboxyvinyl-transferase | Phosphoenolpyruvate + UDP-N-acetylglucosamine -> Phosphate + UDP-N-acetylglucosamine enolpyruvate | cytosol | 2.5.1.7 | NZ_CP028918_1_2542724_2541456 | -
UDP-N-acetylmuramate:NADP+ oxidoreductase | H+ + NADH + UDP-N-acetylglucosamine enolpyruvate -> NAD + UDP-MurNAc | cytosol | 1.3.1.98, 1.1.1.158 | NZ_CP028918_1_919261_920172 | -
UDP-N-acetylmuramate:L-alanine ligase (ADP-forming) | ATP + L-Alanine + UDP-MurNAc -> Phosphate + H+ + ADP + UDP-N-acetylmuramoyl-L-alanine | cytosol | 6.3.2.8 | NZ_CP028918_1_917527_918852 | -
UDP-N-acetylmuramate:NADP+ oxidoreductase | H+ + NADPH + UDP-N-acetylglucosamine enolpyruvate -> NADP + UDP-MurNAc | cytosol | 1.3.1.98, 1.1.1.158 | NZ_CP028918_1_919261_920172 | -
D-AlanineD-Alanine ligase (ADP-forming) | ATP + 2 D-Alanine -> Phosphate + H+ + ADP + Ala-Ala | cytosol | 6.3.2.4 | NZ_CP028918_1_920258_921133 | -
UDP-N-acetylmuramoyl-L-alanyl-D-glutamyl-L-lysine:alanyl-D-alanine ligase (ADP-forming) | ATP + Ala-Ala + UDP-N-acetylmuramoyl-L-alanyl-D-glutamyl-L-lysine -> Phosphate + H+ + ADP + UDP-N-acetylmuramoyl-L-alanyl-D-glutamyl-L-lysyl-D-alanyl-D-alanine | cytosol | 6.3.2.10 | NZ_CP028918_1_901901_903292 | -